Organism: Janibacter indicus YFY001, genome GCF_001889125.1 (Actinomycetota); 5 of 8 orthologous groups of one pathway present.

- PlsC, 1-acyl-sn-glycerol-3-phosphate acyltransferase (COG0204; EC 2.3.1.51): ASJ30_RS00360 (WP_072623348.1, 342 aa), ASJ30_RS00960 (WP_072626057.1, 478 aa), ASJ30_RS06710 (WP_083546064.1, 269 aa), ASJ30_RS10430 (WP_072625033.1, 254 aa), ASJ30_RS12010 (WP_083546157.1, 236 aa), ASJ30_RS12605 (WP_072625398.1, 323 aa), ASJ30_RS13020 (WP_072625467.1, 220 aa)
  a 1-acyl-sn-glycero-3-phosphate + an acyl-CoA = a 1,2-diacyl-sn-glycero-3-phosphate + CoA
- CdsA, CDP-diglyceride synthetase (COG0575; EC 2.7.7.41): ASJ30_RS05140 (WP_072624148.1, 292 aa)
  a 1,2-diacyl-sn-glycero-3-phosphate + CTP + H(+) = a CDP-1,2-diacyl-sn-glycerol + diphosphate
- Cls, Phosphatidylserine/phosphatidylglycerophosphate/cardiolipin synthase (COG1502; EC 2.7.8.8): ASJ30_RS02765 (WP_072623751.1, 418 aa)
  a CDP-1,2-diacyl-sn-glycerol + L-serine = a 1,2-diacyl-sn-glycero-3-phospho-L-serine + CMP + H(+)
- PgsA, Phosphatidylglycerophosphate synthase (COG0558; EC 2.7.8.5): ASJ30_RS07280 (WP_072624512.1, 212 aa), ASJ30_RS07525 (WP_072624548.1, 201 aa), ASJ30_RS10190 (WP_072624991.1, 210 aa)
  a CDP-1,2-diacyl-sn-glycerol + sn-glycerol 3-phosphate = a 1,2-diacyl-sn-glycero-3-phospho-(1'-sn-glycero-3'-phosphate) + CMP + H(+)
- PgpB, Membrane-associated phospholipid phosphatase (COG0671; EC 3.1.3.27): ASJ30_RS14450 (WP_164513608.1, 221 aa)
  a 1,2-diacyl-sn-glycero-3-phospho-(1'-sn-glycero-3'-phosphate) + H2O = a 1,2-diacyl-sn-glycero-3-phospho-(1'-sn-glycerol) + phosphate
Not found in this genome: PlsB (COG2937), Psd (COG0688), PgpA (COG1267)

Pathway or system: Phospholipid biosynthesis.
